One subsystem of EMBL GEMs Novosphingobium subterraneum DSM 12447, a genome-scale metabolic model of Novosphingobium subterraneum DSM 12447: 13 reactions and 19 genes.
The model file names no subsystems; reactions are grouped by the subsystem or pathway that their identifiers have in BiGG, VMH, KEGG or MetaCyc, so a group may be only a fragment of its pathway.

reaction | equation | compartment | EC | gene rule | PMID
Aspartate kinase | L-Aspartate + ATP ⇌ 4-Phospho-L-aspartate + ADP | cytosol | 2.7.2.4 | WP_039333413.1 | -
Aspartate-semialdehyde dehydrogenase | L-Aspartate 4-semialdehyde + NADP+ + Phosphate ⇌ 4-Phospho-L-aspartate + H+ + NADPH | cytosol | 1.2.1.11 | WP_039334753.1 | -
L-allo-threonine dehydrogenase | L-Allo-threonine + NADP+ ⇌ L-2-Amino-3-oxobutanoate + H+ + NADPH | cytosol | 1.1.1.381 | WP_039333788.1 | -
Homoserine dehydrogenase (NADPH) | L-Homoserine + NADP+ ⇌ L-Aspartate 4-semialdehyde + H+ + NADPH | cytosol | 1.1.1.3 | WP_039337855.1 | -
Dihydrodipicolinate synthase | L-Aspartate 4-semialdehyde + Pyruvate → 2,3-Dihydrodipicolinate + H+ + 2 H2O | cytosol | - | WP_010890998.1 or WP_039334815.1 | -
Dihydrodipicolinate reductase (NADPH) | 2,3-Dihydrodipicolinate + H+ + NADPH → NADP+ + 2,3,4,5-Tetrahydrodipicolinate | cytosol | 1.3.1.26 | WP_039333406.1 | -
Tetrahydrodipicolinate succinylase | H2O + Succinyl-CoA + 2,3,4,5-Tetrahydrodipicolinate → CoA + N-Succinyl-2-L-amino-6-oxoheptanedioate | cytosol | 2.3.1.117 | WP_039332075.1 or WP_039338434.1 | -
Succinyldiaminopimelate transaminase | 2-Oxoglutarate + N-Succinyl-LL-2,6-diaminoheptanedioate ⇌ L-Glutamate + N-Succinyl-2-L-amino-6-oxoheptanedioate | cytosol | 2.6.1.17 | WP_039332477.1 or WP_039338540.1 | -
Homoserine kinase | ATP + L-Homoserine → ADP + H+ + O-Phospho-L-homoserine | cytosol | 2.7.1.39 | WP_039334205.1 | -
Threonine synthase | H2O + O-Phospho-L-homoserine → Phosphate + L-Threonine | cytosol | 4.2.3.1 | WP_039332663.1 | -
Succinyl-diaminopimelate desuccinylase | H2O + N-Succinyl-LL-2,6-diaminoheptanedioate → LL-2,6-Diaminoheptanedioate + Succinate | cytosol | 3.5.1.18 | WP_039333009.1 or WP_039333840.1 or WP_039336443.1 | -
Diaminopimelate epimerase | LL-2,6-Diaminoheptanedioate ⇌ Meso-2,6-Diaminoheptanedioate | cytosol | 5.1.1.7 | WP_039337485.1 | -
Diaminopimelate decarboxylase | Meso-2,6-Diaminoheptanedioate + H+ → CO2 + L-Lysine | cytosol | 4.1.1.20 | WP_039331411.1 or WP_039336393.1 | -

Subsystem: Threonine and Lysine Metabolism